Organism: Zoysia pacifica
Source: PlantRegMap
Method: promoter motif matches that lie in conserved elements or pass the FunTFBS conservation filter

Targets with a functional binding site (FunTFBS) (23):
Zpz_sc00636.1.g00200.1.sm.mk Zpz_sc00639.1.g00100.1.am.mk Zpz_sc04209.1.g00040.1.am.mk Zpz_sc00355.1.g00310.1.am.mkhc Zpz_sc00865.1.g00080.1.sm.mkhc Zpz_sc00050.1.g00850.1.sm.mk Zpz_sc00559.1.g00290.1.sm.mkhc Zpz_sc02636.1.g00020.1.sm.mkhc Zpz_sc00865.1.g00110.1.sm.mk Zpz_sc01374.1.g00040.1.sm.mkhc Zpz_sc04471.1.g00030.1.am.mkhc Zpz_sc01738.1.g00040.1.sm.mkhc Zpz_sc00309.1.g00030.1.sm.mkhc Zpz_sc02699.1.g00050.1.am.mk Zpz_sc04209.1.g00030.1.sm.mkhc Zpz_sc02761.1.g00020.1.am.mkhc Zpz_sc00309.1.g00040.1.am.mk Zpz_sc00511.1.g00030.1.sm.mkhc Zpz_sc01173.1.g00110.1.am.mk Zpz_sc00238.1.g00530.1.am.mk Zpz_sc02735.1.g00090.1.sm.mkhc Zpz_sc00463.1.g00130.1.am.mk Zpz_sc01992.1.g00060.1.am.mk

Targets with a motif in a conserved element (71):
Zpz_sc00003.1.g01280.1.am.mk, Zpz_sc00013.1.g00620.1.am.mk, Zpz_sc00031.1.g00540.1.sm.mkhc, Zpz_sc00039.1.g00700.1.sm.mkhc, Zpz_sc00052.1.g00300.1.am.mkhc, Zpz_sc00068.1.g00390.1.sm.mk, Zpz_sc00109.1.g00700.1.am.mk, Zpz_sc00111.1.g00010.1.sm.mkhc, Zpz_sc00126.1.g00010.1.am.mk, Zpz_sc00197.1.g00060.1.sm.mkhc, Zpz_sc00240.1.g00050.1.sm.mkhc, Zpz_sc00242.1.g00260.1.am.mk, Zpz_sc00242.1.g00270.1.sm.mkhc, Zpz_sc00274.1.g00080.1.sm.mkhc, Zpz_sc00274.1.g00090.1.am.mk, Zpz_sc00284.1.g00250.1.sm.mkhc, Zpz_sc00289.1.g00360.1.es.mkhc, Zpz_sc00291.1.g00080.1.sm.mkhc, Zpz_sc00315.1.g00350.1.sm.mk, Zpz_sc00347.1.g00120.1.am.mk, Zpz_sc00374.1.g00300.1.sm.mkhc, Zpz_sc00452.1.g00030.1.sm.mkhc, Zpz_sc00499.1.g00020.1.sm.mk, Zpz_sc00522.1.g00210.1.sm.mkhc, Zpz_sc00646.1.g00150.1.sm.mkhc,
Zpz_sc00646.1.g00160.1.sm.mk, Zpz_sc00657.1.g00170.1.am.mk, Zpz_sc00659.1.g00340.1.sm.mkhc, Zpz_sc00663.1.g00140.1.sm.mkhc, Zpz_sc00671.1.g00030.1.am.mk, Zpz_sc00719.1.g00190.1.sm.mk, Zpz_sc00817.1.g00060.1.am.mk, Zpz_sc00863.1.g00090.1.sm.mk, Zpz_sc00865.1.g00240.1.sm.mkhc, Zpz_sc00875.1.g00010.1.sm.mk, Zpz_sc00912.1.g00070.1.sm.mkhc, Zpz_sc00942.1.g00120.1.am.mk, Zpz_sc00966.1.g00220.1.am.mk, Zpz_sc00970.1.g00080.1.sm.mkhc, Zpz_sc01107.1.g00110.1.sm.mkhc, Zpz_sc01132.1.g00130.1.sm.mkhc, Zpz_sc01263.1.g00060.1.am.mk, Zpz_sc01263.1.g00070.1.am.mk, Zpz_sc01280.1.g00180.1.sm.mkhc, Zpz_sc01283.1.g00100.1.am.mk, Zpz_sc01307.1.g00170.1.am.mk, Zpz_sc01367.1.g00030.1.am.mk, Zpz_sc01403.1.g00010.1.am.mk, Zpz_sc01455.1.g00180.1.sm.mk, Zpz_sc01511.1.g00170.1.sm.mk,
Zpz_sc01568.1.g00060.1.sm.mkhc, Zpz_sc01602.1.g00210.1.am.mkhc, Zpz_sc01668.1.g00020.1.sm.mkhc, Zpz_sc01681.1.g00030.1.sm.mkhc, Zpz_sc01689.1.g00110.1.sm.mk, Zpz_sc01709.1.g00100.1.am.mk, Zpz_sc02036.1.g00050.1.es.mkhc, Zpz_sc02048.1.g00040.1.sm.mkhc, Zpz_sc02072.1.g00110.1.am.mkhc, Zpz_sc02329.1.g00030.1.am.mk, Zpz_sc02340.1.g00070.1.sm.mkhc, Zpz_sc02449.1.g00040.1.sm.mkhc, Zpz_sc02676.1.g00120.1.sm.mk, Zpz_sc02870.1.g00080.1.am.mk, Zpz_sc02870.1.g00090.1.sm.mkhc, Zpz_sc02947.1.g00030.1.sm.mk, Zpz_sc03052.1.g00060.1.am.mkhc, Zpz_sc03333.1.g00070.1.sm.mkhc, Zpz_sc03359.1.g00040.1.sm.mk, Zpz_sc03977.1.g00020.1.sm.mkhc, Zpz_sc04496.1.g00010.1.am.mk

Regulon: Zpz_sc00686.1.g00210.1.am.mk targets
